MapMan bin: Secondary metabolism > phenolics > flavonoid biosynthesis > flavonol glycosides > flavonol-3-O-rhamnosyltransferase
Species: Petunia axillaris
Database: MapMan bin assignment (PLAZA 5.0)
Identifier: 9.2.2.7.2
Parent bin: Secondary metabolism > phenolics > flavonoid biosynthesis > flavonol glycosides

Genes assigned to this bin (2):
- Peaxi162Scf00050g00423
- Peaxi162Scf00163g00081
